Organism: Sorghum bicolor
Source: PlantRegMap
Method: promoter scan with the factor's binding motif, no further support

Genes with the motif in their promoter (312):
Sobic.001G354800, Sobic.010G080400, Sobic.007G105000, Sobic.003G019600, Sobic.007G109500, Sobic.007G063100, Sobic.006G216100, Sobic.002G410800, Sobic.004G164200, Sobic.007G188800, Sobic.004G328900, Sobic.009G002900, Sobic.004G196800, Sobic.001G396600, Sobic.007G083900, Sobic.002G206400, Sobic.001G142400, Sobic.010G015800, Sobic.002G116600, Sobic.004G343000, Sobic.001G344450, Sobic.006G227100, Sobic.002G266100, Sobic.002G026300, Sobic.001G324200,
Sobic.007G130100, Sobic.003G422800, Sobic.007G087800, Sobic.005G013000, Sobic.005G071700, Sobic.007G196201, Sobic.007G094100, Sobic.001G457400, Sobic.008G163100, Sobic.009G185501, Sobic.004G292833, Sobic.004G241500, Sobic.002G210401, Sobic.003G127600, Sobic.009G222000, Sobic.001G037900, Sobic.004G033700, Sobic.001G137000, Sobic.008G176000, Sobic.001G261900, Sobic.003G161200, Sobic.001G449300, Sobic.004G328800, Sobic.001G502100, Sobic.002G254250,
Sobic.002G109700, Sobic.001G515300, Sobic.002G265500, Sobic.001G502200, Sobic.005G210100, Sobic.005G143800, Sobic.001G478200, Sobic.005G131900, Sobic.003G242800, Sobic.001G225600, Sobic.008G044600, Sobic.001G339300, Sobic.004G296500, Sobic.003G294800, Sobic.006G132500, Sobic.007G177000, Sobic.001G117200, Sobic.003G027200, Sobic.006G229500, Sobic.005G221675, Sobic.005G035600, Sobic.008G054900, Sobic.006G010900, Sobic.002G275300, Sobic.003G155000,
Sobic.003G215200, Sobic.006G107400, Sobic.001G248700, Sobic.006G230500, Sobic.001G440600, Sobic.004G252400, Sobic.003G041600, Sobic.004G260500, Sobic.003G354300, Sobic.002G285450, Sobic.009G226400, Sobic.006G050900, Sobic.009G248100, Sobic.001G395000, Sobic.010G031900, Sobic.002G056800, Sobic.005G034000, Sobic.004G268700, Sobic.009G184200, Sobic.004G004100, Sobic.003G173800, Sobic.005G097000, Sobic.010G188300, Sobic.003G245000, Sobic.010G137700,
Sobic.010G172800, Sobic.007G127700, Sobic.002G081700, Sobic.001G137800, Sobic.008G051700, Sobic.007G222400, Sobic.003G408500, Sobic.001G110100, Sobic.001G230700, Sobic.003G242200, Sobic.007G204900, Sobic.004G313900, Sobic.004G141300, Sobic.004G045000, Sobic.006G175200, Sobic.004G253300, Sobic.001G085400, Sobic.003G300600, Sobic.004G220200, Sobic.002G164200, Sobic.001G206700, Sobic.004G181900, Sobic.010G057000, Sobic.010G208400, Sobic.010G115500,
Sobic.004G311600, Sobic.006G281000, Sobic.002G178400, Sobic.002G367700, Sobic.004G289400, Sobic.009G236150, Sobic.004G245200, Sobic.010G215400, Sobic.001G006400, Sobic.001G173800, Sobic.005G127800, Sobic.001G292400, Sobic.009G053800, Sobic.010G162101, Sobic.003G398200, Sobic.001G217100, Sobic.003G169700, Sobic.009G210250, Sobic.003G245101, Sobic.003G156733, Sobic.007G119000, Sobic.002G235200, Sobic.009G177750, Sobic.007G177700, Sobic.002G233300,
Sobic.009G011000, Sobic.005G194100, Sobic.002G367200, Sobic.010G262700, Sobic.001G534066, Sobic.002G184300, Sobic.001G119400, Sobic.007G025200, Sobic.001G403300, Sobic.004G078300, Sobic.003G292200, Sobic.006G021300, Sobic.001G244400, Sobic.005G194800, Sobic.002G397650, Sobic.002G136600, Sobic.002G134300, Sobic.004G014200, Sobic.004G119300, Sobic.003G354500, Sobic.001G193800, Sobic.005G106000, Sobic.001G493900, Sobic.003G205300, Sobic.006G107500,
Sobic.001G323801, Sobic.010G258900, Sobic.004G355750, Sobic.007G188400, Sobic.008G120200, Sobic.003G212400, Sobic.009G129700, Sobic.001G077000, Sobic.009G104500, Sobic.001G201800, Sobic.005G116800, Sobic.008G094900, Sobic.002G029300, Sobic.002G320800, Sobic.001G018400, Sobic.001G259500, Sobic.008G153600, Sobic.004G034400, Sobic.008G136200, Sobic.010G083400, Sobic.009G032100, Sobic.003G383900, Sobic.006G266400, Sobic.003G392200, Sobic.001G058200,
Sobic.004G265000, Sobic.006G016500, Sobic.007G010100, Sobic.001G157700, Sobic.007G157200, Sobic.002G408700, Sobic.010G148400, Sobic.008G069600, Sobic.005G139700, Sobic.001G098000, Sobic.001G309900, Sobic.009G022000, Sobic.007G139900, Sobic.004G190800, Sobic.002G391100, Sobic.K012900, Sobic.010G141201, Sobic.003G207300, Sobic.003G062500, Sobic.006G044800, Sobic.007G216401, Sobic.010G007200, Sobic.004G048600, Sobic.006G076500, Sobic.009G120700,
Sobic.008G035800, Sobic.009G184300, Sobic.001G066500, Sobic.003G279900, Sobic.004G171300, Sobic.005G017100, Sobic.002G405600, Sobic.010G122300, Sobic.007G158800, Sobic.005G031100, Sobic.002G179100, Sobic.002G242100, Sobic.001G446300, Sobic.004G115700, Sobic.010G233600, Sobic.005G125100, Sobic.005G208350, Sobic.009G234400, Sobic.007G176300, Sobic.002G246300, Sobic.007G177600, Sobic.002G126100, Sobic.005G146533, Sobic.001G001200, Sobic.005G211801,
Sobic.007G159300, Sobic.005G181100, Sobic.002G133000, Sobic.003G055500, Sobic.008G178400, Sobic.002G085300, Sobic.009G122325, Sobic.008G046600, Sobic.010G277400, Sobic.005G045250, Sobic.003G208700, Sobic.007G213500, Sobic.004G225600, Sobic.001G144300, Sobic.007G218900, Sobic.005G210200, Sobic.008G186900, Sobic.009G173600, Sobic.002G375000, Sobic.004G155300, Sobic.009G165050, Sobic.004G038500, Sobic.010G199600, Sobic.008G079200, Sobic.001G358900,
Sobic.006G102900, Sobic.002G109800, Sobic.009G255800, Sobic.003G127700, Sobic.007G217400, Sobic.006G117500, Sobic.004G118100, Sobic.002G038400, Sobic.009G074500, Sobic.007G152300, Sobic.010G271700, Sobic.007G157400, Sobic.005G017150, Sobic.010G111450, Sobic.001G542150, Sobic.009G213950, Sobic.001G001300, Sobic.002G076400, Sobic.010G014300, Sobic.003G073460, Sobic.006G066600, Sobic.007G144100, Sobic.005G212300, Sobic.003G367350, Sobic.006G246350,
Sobic.004G332600, Sobic.010G092400, Sobic.003G015500, Sobic.005G188400, Sobic.010G259233, Sobic.002G285300, Sobic.004G207800, Sobic.004G197400, Sobic.004G211301, Sobic.002G416000, Sobic.009G028400, Sobic.010G238000

Regulon: Sobic.002G418100 targets
